# Cell cycle organisation > cytokinesis > preprophase microtubule organization > TON1-TRM-PP2A (TTP) preprophase band formation complex > scaffolding component PP2A-phosphatase

Organism: Actinidia chinensis
Source: MapMan bin assignment (PLAZA 5.0)

Genes assigned to this bin (5):
- Actinidia14869
- Actinidia39822
- Actinidia16635
- Actinidia02551
- Actinidia16634

Identifier: 13.4.1.2.4
Parent bin: Cell cycle organisation > cytokinesis > preprophase microtubule organization > TON1-TRM-PP2A (TTP) preprophase band formation complex
